AGORA2 Clostridium cadaveris AGR2141: Arginine and proline metabolism
Organism: Clostridium cadaveris AGR2141
20 reactions and 26 genes.

reaction | equation | compartment | EC | gene rule | PMID
1P4H2CBXLAH: 1-Pyrroline-4-hydroxy-2-carboxylate aminohydrolase (decyclizing) | 1-Pyrroline-4-hydroxy-2-carboxylate + H2O + H+ <=> 2,5-Dioxopentanoate + Ammonium | cytosol | 3.5.4.22 | g.208696.CDS.1908 | -
5APTLPO: 5-Aminopentanoate:lipoate oxidoreductase (cyclizing) | 5-Aminopentanoate + Lipoate <=> dihydrolipoate + H+ + D-proline | cytosol | 1.4.1.12, 1.21.4.1 | (g.208696.CDS.1611 or g.208696.CDS.1904) or (g.208696.CDS.1426 or g.208696.CDS.1303 or g.208696.CDS.1020) or (g.208696.CDS.1020 or g.208696.CDS.1426 or g.208696.CDS.1303) | -
PROLR: proline racemase | L-proline <=> D-proline | cytosol | 5.1.1.4 | g.208696.CDS.1849 | -
ARGDA: Arginine deiminase | L-arginine + H2O => L-citrulline + Ammonium | cytosol | 3.5.3.6 | g.208696.CDS.2286 or g.208696.CDS.2286 | -
ARGDC: arginine decarboxylase | L-arginine + H+ => agmatinium(2+) + CO2 | cytosol | 4.1.1.19 | g.208696.CDS.3331 or g.208696.CDS.1247 | -
CBMKr: Carbamate kinase | ATP + CO2 + Ammonium <=> ADP + Carbamoyl phosphate + 2 H+ | cytosol | 2.7.2.2 | g.208696.CDS.2872 | -
EHGLAT: L-Erythro-4-Hydroxyglutamate:2-Oxoglutarate Aminotransferase | 2-Oxoglutarate + erythro-4-hydroxy-L-glutamate(1-) => 4-hydroxy-2-oxoglutarate(2-) + L-glutamate | cytosol | 2.6.1.1 | g.208696.CDS.419 or g.208696.CDS.1633 or g.208696.CDS.1461 or g.208696.CDS.140 or g.208696.CDS.1474 | -
DDPGA: 2-dehydro-3-deoxy-phosphogluconate aldolase | 4-hydroxy-2-oxoglutarate(2-) <=> glyoxylate + Pyruvate | cytosol | 4.1.2.14 | (g.208696.CDS.2830 and g.208696.CDS.2830) or g.208696.CDS.2830 | -
GGGABADr: gamma-glutamyl-gamma aminobutyric acid dehydrogenase | gamma-glutamyl-gamma-butyraldehyde + H2O + NADP+ <=> gamma-glutamyl-gamma aminobutyric acid + 2 H+ + NADPH | cytosol | 1.2.1.- | g.208696.CDS.1508 | -
GGGABARr: Gamma-glutamyl-gamma aminobutyric acid dehydrogenase, NAD | gamma-glutamyl-gamma-butyraldehyde + H2O + NAD+ <=> gamma-glutamyl-gamma aminobutyric acid + 2 H+ + NADH | cytosol | 1.2.1.- | g.208696.CDS.1508 | -
GSPMDA: Glutathionylspermidine amidase | Glutathionylspermidine + H2O => Reduced glutathione + Spermidine | cytosol | 3.5.1.78 | g.208696.CDS.368 | -
SPMDAT1: Spermidine acetyltransferase | Acetyl-CoA + Spermidine => N(1)-acetylspermidinium(2+) + CoA + H+ | cytosol | 2.3.1.57 | g.208696.CDS.2852 | -
SPMDAT2: Spermidine acetyltransferase (N8) | Acetyl-CoA + Spermidine => CoA + H+ + N(8)-acetylspermidinium(2+) | cytosol | 2.3.1.57, 2.6.1.29 | g.208696.CDS.2852 | -
MTAN: methylthioadenosine nucleosidase | 5-Methylthioadenosine + H2O => 5-Methylthio-D-ribose + Adenine | cytosol | 3.2.2.16 | (g.208696.CDS.772 or g.208696.CDS.2947) and (g.208696.CDS.772 or g.208696.CDS.2947) | -
MTRK: 5-methylthioribose kinase | 5-Methylthio-D-ribose + ATP => 5-Methylthio-5-deoxy-D-ribose 1-phosphate + ADP + H+ | cytosol | 2.7.1.100 | g.208696.CDS.2387 | -
MTRI: 5-Methylthioribose-1-Phosphate Isomerase | 5-Methylthio-5-deoxy-D-ribose 1-phosphate <=> 5-Methylthio-5-deoxy-D-ribulose 1-phosphate | cytosol | 5.3.1.23 | g.208696.CDS.2118 | -
ORNCD: ornithine cyclodeaminase | Ornithine => Ammonium + L-proline | cytosol | 4.3.1.12 | g.208696.CDS.3125 | -
P5CRyr: L-ProlineNADP+ 5-oxidoreductase | NADP+ + L-proline <=> 1-Pyrroline-5-carboxylate + 2 H+ + NADPH | cytosol | 1.5.1.2 | g.208696.CDS.651 | -
PRO1x: L-ProlineNAD+ 5-Oxidoreductase | NAD+ + L-proline => 1-Pyrroline-5-carboxylate + 2 H+ + NADH | cytosol | 1.5.1.2, 1.5.99.8 | g.208696.CDS.651 | -
SADH: Succinylarginine dihydrolase | 2 H2O + 2 H+ + N2-Succinyl-L-arginine => CO2 + 2 Ammonium + N2-Succinyl-L-ornithine | cytosol | 2.6.1.69 | g.208696.CDS.2286 | -